Isopentenyl diphosphate biosynthesis via DXP pathway in Pseudorhodoplanes sinuspersici

Class: Isoprenoid biosynthesis. Proteins placed by automatic annotation (unreviewed entries).

Sub-pathway: isopentenyl diphosphate from 1-deoxy-D-xylulose 5-phosphate
Step 1 of 6: 1-deoxy-D-xylulose-5-phosphate reductoisomerase (EC 1.1.1.267). Genes: dxr (CAK95_22950, A0A1W6ZW95)
  2-C-methyl-D-erythritol 4-phosphate + NADP(+) = 1-deoxy-D-xylulose 5-phosphate + NADPH + H(+) [RHEA:13717]
Step 3 of 6: 4-(cytidine 5'-diphospho)-2-C-methyl-D-erythritol kinase (EC 2.7.1.148). Genes: ispE (CAK95_11130, A0A1W6ZQA8)
  4-CDP-2-C-methyl-D-erythritol + ATP = 4-CDP-2-C-methyl-D-erythritol 2-phosphate + ADP + H(+) [RHEA:18437]
Step 4 of 6: 2-C-methyl-D-erythritol 2,4-cyclodiphosphate synthase (EC 4.6.1.12); 2-C-methyl-D-erythritol 4-phosphate cytidylyltransferase (EC 2.7.7.60). Genes: ispDF (CAK95_23205, A0A1W7A0K5)
  4-CDP-2-C-methyl-D-erythritol 2-phosphate = 2-C-methyl-D-erythritol 2,4-cyclic diphosphate + CMP [RHEA:23864]
  2-C-methyl-D-erythritol 4-phosphate + CTP + H(+) = 4-CDP-2-C-methyl-D-erythritol + diphosphate [RHEA:13429]
Step 5 of 6: (E)-4-hydroxy-3-methylbut-2-enyl-diphosphate synthase (flavodoxin) (EC 1.17.7.3). Genes: ispG (CAK95_10260, A0A1W6ZPU5)
  (2E)-4-hydroxy-3-methylbut-2-enyl diphosphate + oxidized [flavodoxin] + H2O + 2 H(+) = 2-C-methyl-D-erythritol 2,4-cyclic diphosphate + reduced [flavodoxin] [RHEA:43604]
Step 6 of 6: 4-hydroxy-3-methylbut-2-enyl diphosphate reductase (EC 1.17.7.4). Genes: ispH (CAK95_04500, A0A1W6ZLY7)
  isopentenyl diphosphate + 2 oxidized [2Fe-2S]-[ferredoxin] + H2O = (2E)-4-hydroxy-3-methylbut-2-enyl diphosphate + 2 reduced [2Fe-2S]-[ferredoxin] + 2 H(+) [RHEA:24488]
  dimethylallyl diphosphate + 2 oxidized [2Fe-2S]-[ferredoxin] + H2O = (2E)-4-hydroxy-3-methylbut-2-enyl diphosphate + 2 reduced [2Fe-2S]-[ferredoxin] + 2 H(+) [RHEA:24825]
Step 6 of 6: 4-hydroxy-3-methylbut-2-enyl diphosphate reductase (EC 1.17.7.4). Genes: ispH (CAK95_04265, A0A1W6ZLZ8)
  dimethylallyl diphosphate + 2 oxidized [2Fe-2S]-[ferredoxin] + H2O = (2E)-4-hydroxy-3-methylbut-2-enyl diphosphate + 2 reduced [2Fe-2S]-[ferredoxin] + 2 H(+) [RHEA:24825]
  isopentenyl diphosphate + 2 oxidized [2Fe-2S]-[ferredoxin] + H2O = (2E)-4-hydroxy-3-methylbut-2-enyl diphosphate + 2 reduced [2Fe-2S]-[ferredoxin] + 2 H(+) [RHEA:24488]
